AGORA2 Bacteroides propionicifaciens DSM 19291 JCM 14649: genome-scale metabolic model of Bacteroides propionicifaciens DSM 19291 JCM 14649 (version 2.01)
AGORA2 reconstructs the metabolism of human-associated microbes: drafts from KBase/ModelSEED refined with the DEMETER pipeline (Heinken et al. 2023, PMID 36658342).

The model has 1119 reactions, 1078 metabolites and 444 genes. Metabolites by compartment: cytosol 826, extracellular space 126, periplasm 126.

Subsystems (reactions, genes):
- Transport, periplasmatic: 245, 0
- Exchange/demand reaction: 133, 85
- Fatty acid synthesis: 92, 12
- Glycerophospholipid metabolism: 91, 13
- Nucleotide interconversion: 39, 20
- Lipopolysaccharide biosynthesis: 30, 9
- Cell wall biosynthesis: 28, 12
- Valine, leucine, and isoleucine metabolism: 22, 10
- Vitamin B12 metabolism: 22, 12
- Folate metabolism: 22, 15
- Pentose phosphate pathway: 22, 16
- Glycolysis/gluconeogenesis: 20, 19
- Peptide metabolism: 18, 5
- Ubiquinone and other terpenoid-quinone biosynthesis: 17, 4
- Citric acid cycle: 16, 17
- Arginine and proline metabolism: 15, 13
- Glycine, serine, alanine, and threonine metabolism: 15, 16
- Methionine and cysteine metabolism: 14, 10
- NAD metabolism: 14, 13
- Vitamin B6 metabolism: 13, 8
- Pyrimidine synthesis: 12, 13
- Terpenoid backbone biosynthesis: 12, 6
- Pyruvate metabolism: 11, 11
- Vitamin B2 metabolism: 11, 8
- Starch and sucrose metabolism: 9, 5
- Histidine metabolism: 9, 6
- Reactions with no subsystem: 9, 3
- Phenylalanine metabolism: 9, 9
- Pyrimidine catabolism: 9, 6
- Fructose and mannose metabolism: 9, 8
- Purine catabolism: 8, 6
- CoA synthesis: 8, 6
- Purine synthesis: 8, 8
- Tryptophan metabolism: 8, 7
- Aminosugar metabolism: 8, 7
- Alanine and aspartate metabolism: 7, 6
- Thiamine metabolism: 7, 6
- Propanoate metabolism: 6, 9
- Drug metabolism: 6, 2
- Glutamate metabolism: 6, 8
- Pentose and glucuronate interconversions: 4, 5
- Nucleotide salvage pathway: 4, 3
- Cholesterol metabolism: 4, 3
- Glyoxylate and dicarboxylate metabolism: 4, 3
- Galactose metabolism: 4, 6
- Fatty acid oxidation: 3, 5
- Urea cycle: 3, 2
- Transport, extracellular: 3, 0
- Unassigned: 3, 3
- Tyrosine metabolism: 3, 2
- ROS detoxification: 3, 4
- Glutathione metabolism: 2, 5
- Plant polysaccharide degradation: 2, 0
- Lysine metabolism: 2, 1
- Nucleotide sugar metabolism: 2, 2
- Sulfur metabolism: 2, 3
- Aminobenzoate degradation: 1, 2
- Beta-alanine metabolism: 1, 1
- Biotin metabolism: 1, 1
- Butanoate metabolism: 1, 1
- Heparan sulfate degradation: 1, 2
- tRNA Charging: 1, 1
- Tetrahydrobiopterin metabolism: 1, 1
- Miscellaneous: 1, 0
- Heme synthesis: 1, 1
- Oxidative phosphorylation: 1, 1
- Others: 1, 1